Purine nucleoside salvage in Rhodopirellula bahusiensis

Class: Purine metabolism. Proteins placed by automatic annotation (unreviewed entries).

Other members. Genes: CEE69_18830 (A0A2G1W3N7), CEE69_07965 (A0A2G1W9S4)
